Pentose phosphate pathway in Proteus penneri ATCC 35198
Subsystem of AGORA2 Proteus penneri ATCC 35198, a genome-scale metabolic model of Proteus penneri ATCC 35198, version 2.01. It holds 24 reactions and 42 genes.
Reactions are grouped by the subsystem they have in other AGORA2 strains.

1. Deoxyribokinase (DRBK), EC 2.7.1.15
   ATP + 2-deoxy-D-ribose → 2-deoxy-D-ribose 5-phosphate(2-) + ADP + proton  (cytoplasm)
   Genes: g.1703.peg.1086 or g.1703.peg.3270 or g.1703.peg.1301 or g.1703.peg.338 or g.1703.peg.1926 or g.1703.peg.1073 or g.1703.peg.3723
   Rhea 30874; KEGG R02750; MetaNetX MNXR97781

2. 2-Deoxy-D-ribose-5-phosphate acetaldehyde-lyase (DRPAr), EC 4.1.2.4
   2-deoxy-D-ribose 5-phosphate(2-) ⇌ Acetaldehyde + Glyceraldehyde 3-phosphate  (cytoplasm)
   Genes: g.1703.peg.2644 or g.1703.peg.1098
   MetaNetX MNXR50871

3. 2-dehydro-3-deoxy-D-gluconate-6-phosphate (EDA_R), EC 4.1.2.14
   2-Dehydro-3-deoxy-D-gluconate 6-phosphate ⇌ Glyceraldehyde 3-phosphate + Pyruvate  (cytoplasm)
   Genes: 471881.3.3343_1.peg or 471881.3.866_1.peg
   MetaNetX MNXR55318

4. Transaldolase (TALA), EC 2.2.1.2
   Glyceraldehyde 3-phosphate + Sedoheptulose 7-phosphate ⇌ D-Erythrose 4-phosphate + D-Fructose 6-phosphate  (cytoplasm)
   Genes: 471881.3.2211_41.peg or 471881.3.2212_41.peg
   KEGG R01827; MetaNetX MNXR104715

5. Sedoheptulose 1,7-bisphosphate D-glyceraldehyde-3-phosphate-lyase (FBA3), EC 4.1.2.13
   Sedoheptulose 1,7-bisphosphate ⇌ Dihydroxyacetone phosphate + D-Erythrose 4-phosphate  (cytoplasm)
   Genes: g.1703.peg.3 or g.1703.peg.79
   MetaNetX MNXR2186

6. Transketolase (TKT2), EC 2.2.1.1
   D-Erythrose 4-phosphate + D-xylulose 5-phosphate(2-) ⇌ D-Fructose 6-phosphate + Glyceraldehyde 3-phosphate  (cytoplasm)
   Genes: 471881.3.1898_42.peg or 471881.3.1899_42.peg
   KEGG R01830; MetaNetX MNXR104869

7. Transketolase (TKT1), EC 2.2.1.1
   alpha-D-Ribose 5-phosphate + D-xylulose 5-phosphate(2-) ⇌ Glyceraldehyde 3-phosphate + Sedoheptulose 7-phosphate  (cytoplasm)
   Genes: 471881.3.1898_42.peg or 471881.3.1899_42.peg
   MetaNetX MNXR104868

8. ATPSedoheptulose 7-phosphate 1-phosphotransferase (PFK_3), EC 2.7.1.11
   ATP + Sedoheptulose 7-phosphate → ADP + proton + Sedoheptulose 1,7-bisphosphate  (cytoplasm)
   Genes: g.1703.peg.358 or g.1703.peg.903 or g.1703.peg.503
   MetaNetX MNXR4174

9. 2-Deoxy-D-Ribose 1-Phosphate 1, 5-Phosphomutase Ec:5.4.2.7 (r0570)
   2-Deoxy-D-ribose 1-phosphate ⇌ 2-deoxy-D-ribose 5-phosphate(2-)  (cytoplasm)
   Genes: g.1703.peg.2453 or g.1703.peg.2762 or g.1703.peg.2645
   MetaNetX MNXR4396

10. beta-D-Glucose-6-phosphateNADP+ 1-oxoreductase (G6PBDH), EC 1.1.1.49
   beta-D-glucose 6-phosphate + Nicotinamide adenine dinucleotide phosphate ⇌ 6-phospho-D-glucono-1,5-lactone + proton + Nicotinamide adenine dinucleotide phosphate - reduced  (cytoplasm)
   Genes: 471881.3.3561_46.peg or 471881.3.3562_46.peg
   MetaNetX MNXR2456

11. 6-Phosphogluconolactonase (PGL), EC 3.1.1.31
   6-phospho-D-glucono-1,5-lactone + Water → 6-Phospho-D-gluconate + proton  (cytoplasm)
   Genes: 471881.3.4528_32.peg
   Rhea 12559; KEGG R02035; MetaNetX MNXR102539

12. 6-phosphogluconate dehydratase (EDD), EC 4.2.1.12
   6-Phospho-D-gluconate → 2-Dehydro-3-deoxy-D-gluconate 6-phosphate + Water  (cytoplasm)
   Genes: 471881.3.3341_2.peg or 471881.3.3342_2.peg
   MetaNetX MNXR1874

13. Phosphogluconate Dehydrogenase (GND), EC 1.1.1.351, 1.1.1.44
   6-Phospho-D-gluconate + Nicotinamide adenine dinucleotide phosphate → Carbon dioxide + Nicotinamide adenine dinucleotide phosphate - reduced + D-ribulose 5-phosphate(2-)  (cytoplasm)
   Genes: 471881.3.4448_18.peg
   Rhea 10119; KEGG R01528; MetaNetX MNXR100389

14. Ribulose 5-Phosphate 3-Epimerase (RPE), EC 5.1.3.1
   D-ribulose 5-phosphate(2-) ⇌ D-xylulose 5-phosphate(2-)  (cytoplasm)
   Genes: g.1703.peg.194
   KEGG R01529; MetaNetX MNXR104083

15. Ribose-5-Phosphate Isomerase (RPI), EC 5.3.1.6
   alpha-D-Ribose 5-phosphate ⇌ D-ribulose 5-phosphate(2-)  (cytoplasm)
   Genes: 471881.3.3134_40.peg or 471881.3.716_39.peg or 471881.3.717_39.peg
   MetaNetX MNXR104084

16. glucose 6-phosphate dehydrogenase (G6PDH2)
   D-Glucose 6-phosphate + Nicotinamide adenine dinucleotide phosphate → 6-phospho-D-glucono-1,5-lactone + proton + Nicotinamide adenine dinucleotide phosphate - reduced  (cytoplasm)
   Genes: 471881.3.3561_46.peg or 471881.3.3562_46.peg

17. gluconokinase (GNK), EC 2.7.1.12
   ATP + D-gluconate → 6-Phospho-D-gluconate + ADP + proton  (cytoplasm)
   Genes: g.1703.peg.2576 or g.1703.peg.2446 or g.1703.peg.2446 or g.1703.peg.2576
   Rhea 19436; KEGG R01737; MetaNetX MNXR100390

18. beta-D-Glucose:NAD+ 1-oxoreductase (GNOX), EC 1.1.1.47
   beta D-glucose + Nicotinamide adenine dinucleotide ⇌ Gluconolactone + proton + Nicotinamide adenine dinucleotide - reduced  (cytoplasm)
   Genes: 471881.3.28_16.peg or 471881.3.2849_16.peg
   MetaNetX MNXR14840

19. beta-D-Glucose:NADP+ 1-oxoreductase (GNOXy), EC 1.1.1.47
   beta D-glucose + Nicotinamide adenine dinucleotide phosphate ⇌ Gluconolactone + proton + Nicotinamide adenine dinucleotide phosphate - reduced  (cytoplasm)
   Genes: 471881.3.28_16.peg or 471881.3.2849_16.peg
   MetaNetX MNXR6068

20. Phosphopentomutase (PPM), EC 5.4.2.-, 5.4.2.2, 5.4.2.7
   alpha-D-Ribose 1-phosphate ⇌ alpha-D-Ribose 5-phosphate  (cytoplasm)
   Genes: g.1703.peg.2453 or g.1703.peg.2645 or g.1703.peg.2762
   MetaNetX MNXR103115

21. Phosphoribosylpyrophosphate Synthetase (PRPPS), EC 2.7.6.1
   ATP + alpha-D-Ribose 5-phosphate ⇌ AMP + proton + 5-Phospho-alpha-D-ribose 1-diphosphate  (cytoplasm)
   Genes: g.1703.peg.2773
   MetaNetX MNXR103215

22. Ribokinase (RBK), EC 2.7.1.15
   ATP + D-ribose → ADP + proton + alpha-D-Ribose 5-phosphate  (cytoplasm)
   Genes: g.1703.peg.338 or g.1703.peg.1073 or g.1703.peg.3723 or g.1703.peg.1926 or g.1703.peg.3270 or g.1703.peg.1301 or g.1703.peg.1086
   MetaNetX MNXR103431

23. D-Ribulokinase (RBK_D), EC 2.7.1.47
   ATP + D-ribulose → ADP + proton + D-ribulose 5-phosphate(2-)  (cytoplasm)
   Genes: g.1703.peg.504

24. Xylulokinase (XYLK), EC 2.7.1.17
   ATP + D-xylulose → ADP + proton + D-xylulose 5-phosphate(2-)  (cytoplasm)
   Genes: g.1703.peg.3521 or g.1703.peg.3803 or g.1703.peg.3654
   KEGG R01639; MetaNetX MNXR105255

Genes: g.1703.peg.1086, g.1703.peg.3270, g.1703.peg.1301, g.1703.peg.338, g.1703.peg.1926, g.1703.peg.1073, g.1703.peg.3723, g.1703.peg.2644, g.1703.peg.1098, 471881.3.3343_1.peg, 471881.3.866_1.peg, 471881.3.3341_2.peg, 471881.3.3342_2.peg, g.1703.peg.3, g.1703.peg.79, 471881.3.3561_46.peg, 471881.3.3562_46.peg, 471881.3.4448_18.peg, g.1703.peg.2576, g.1703.peg.2446, 471881.3.28_16.peg, 471881.3.2849_16.peg, g.1703.peg.358, g.1703.peg.903, g.1703.peg.503, 471881.3.4528_32.peg, g.1703.peg.2453, g.1703.peg.2645, g.1703.peg.2762, g.1703.peg.2773, g.1703.peg.504, g.1703.peg.194, 471881.3.3134_40.peg, 471881.3.716_39.peg, 471881.3.717_39.peg, 471881.3.2211_41.peg, 471881.3.2212_41.peg, 471881.3.1898_42.peg, 471881.3.1899_42.peg, g.1703.peg.3521, g.1703.peg.3803, g.1703.peg.3654